FMN biosynthesis in Ancylomarina longa

Class: Cofactor biosynthesis. Proteins placed by automatic annotation (unreviewed entries).

Sub-pathway: FMN from riboflavin (ATP route)
Step 1 of 1: riboflavin kinase (EC 2.7.1.26); FAD synthase (EC 2.7.7.2). Genes: DLK05_03320 (A0A434AXI2)
  riboflavin + ATP = FMN + ADP + H(+) [RHEA:14357]
  FMN + ATP + H(+) = FAD + diphosphate [RHEA:17237]
